Organism: Malus domestica

Inferred computationally, by protein orthology, from the curated rice pathway; names of forms and residue numbers follow that pathway's proteins.

Steps:

Step 1. homogalacturonan + UDP-xyl => xylogalacturonan + UDP
Inputs: homogalacturonan + UDP-Xyl
Outputs: xylogalacturonan + UDP
Compartment: Golgi lumen
Catalysed by: Homologues of XGD like (LOC_Os07g09050), UDP-xylosyltransferase activity
Where:
  UDP-Xyl = UDP-alpha-D-xylose(2-)
  Homologues of XGD like (LOC_Os07g09050) = any of MD05G0001300, LOC103423316, LOC103444511, MD15G0121400, LOC103454723, LOC103405073

Members (6): LOC103405073, LOC103423316, LOC103444511, LOC103454723, MD05G0001300, MD15G0121400

Pathway: Xylogalacturonan biosynthesis
Plant Reactome R-MDO-5655010; GO: xylogalacturonan metabolic process (GO:0010398)

Parent pathway: Carbohydrate metabolism